Organism: Paenibacillus contaminans. Proteins placed by automatic annotation (unreviewed entries).

Member: phosphate propanoyltransferase (EC 2.3.1.222). Genes: DQG23_00785 (A0A329MYW2)
  propanoyl-CoA + phosphate = propanoyl phosphate + CoA [RHEA:28046]

Pathway: 1,2-propanediol degradation (polyol metabolism) in Paenibacillus contaminans.
